Glutathione biosynthesis

Organism: Coffea canephora
Source: Plant Reactome R-CCN-1119483

Inferred computationally, by protein orthology, from the curated rice pathway; names of forms and residue numbers follow that pathway's proteins.

Parent pathway: Cofactor biosyntheses

Steps:

1. glutathione synthetase
gGluCys + ATP + Gly → GSH + Pi + ADP
Location: cytosol
Catalysed by: GSCOC_T00001220001, glutathione synthase activity (EC 6.3.2.3)
Where:
  gGluCys = L-gamma-glutamyl-L-cysteinate(1-)
  Gly = glycine zwitterion
  GSH = glutathionate(1-)

Participating genes (1): GSCOC_T00001220001